L-valine biosynthesis in Cognatiyoonia sediminum

Class: Amino-acid biosynthesis. Proteins placed by automatic annotation (unreviewed entries).

Sub-pathway: L-valine from pyruvate
Step 1 of 4: acetolactate synthase (EC 2.2.1.6). Genes: SAMN05444003_0879 (A0A1M5MLM2), SAMN05444003_0880 (A0A1M5MLP4)
  2 pyruvate + H(+) = (2S)-2-acetolactate + CO2 [RHEA:25249]
Step 2 of 4: ketol-acid reductoisomerase (NADP(+)) (EC 1.1.1.86); ketol-acid reductoisomerase [NAD(P)(+)] (EC 1.1.1.383). Genes: ilvC (SAMN05444003_1086, A0A1M5MXR1)
  (2R)-2,3-dihydroxy-3-methylbutanoate + NADP(+) = (2S)-2-acetolactate + NADPH + H(+) [RHEA:22068]
  (2R,3R)-2,3-dihydroxy-3-methylpentanoate + NADP(+) = (S)-2-ethyl-2-hydroxy-3-oxobutanoate + NADPH + H(+) [RHEA:13493]
Step 3 of 4: dihydroxy-acid dehydratase (EC 4.2.1.9). Genes: ilvD (SAMN05444003_1935, A0A1M5PY61)
  (2R)-2,3-dihydroxy-3-methylbutanoate = 3-methyl-2-oxobutanoate + H2O [RHEA:24809]
  (2R,3R)-2,3-dihydroxy-3-methylpentanoate = (S)-3-methyl-2-oxopentanoate + H2O [RHEA:27694]
Step 4 of 4: branched-chain-amino-acid transaminase (EC 2.6.1.42). Genes: ilvE (SAMN05444003_2094, A0A1M5Q7W6)
  L-leucine + 2-oxoglutarate = 4-methyl-2-oxopentanoate + L-glutamate [RHEA:18321]
  L-valine + 2-oxoglutarate = 3-methyl-2-oxobutanoate + L-glutamate [RHEA:24813]
  L-isoleucine + 2-oxoglutarate = (S)-3-methyl-2-oxopentanoate + L-glutamate [RHEA:24801]
